A KEGG organism pathway
Organism: Yersinia canariae (Prokaryotes > Bacteria > Enterobacteria > Yersinia)
Derived from the reference map by orthology, which does not show that the pathway is active here.
Only part of this genome's gene assignments is listed here.

[Reactions]
  Methylphosphonate => alpha-D-Ribose 1-methylphosphonate 5-triphosphate. ATP + Methylphosphonate <=> alpha-D-Ribose 1-methylphosphonate 5-triphosphate + Adenine (R10185, EC 2.7.8.37). Catalysed by alpha-D-ribose 1-methylphosphonate 5-triphosphate synthase subunit PhnL: phnL (F0T03_02920); alpha-D-ribose 1-methylphosphonate 5-triphosphate synthase subunit PhnH: phnH (F0T03_02940); alpha-D-ribose 1-methylphosphonate 5-triphosphate synthase subunit PhnG: phnG (F0T03_02945).
  alpha-D-Ribose 1-methylphosphonate 5-triphosphate => alpha-D-Ribose 1-methylphosphonate 5-phosphate. alpha-D-Ribose 1-methylphosphonate 5-triphosphate + H2O <=> alpha-D-Ribose 1-methylphosphonate 5-phosphate + Diphosphate (R10186, EC 3.6.1.63). Catalysed by alpha-D-ribose 1-methylphosphonate 5-triphosphate diphosphatase: phnM (F0T03_02915).
  alpha-D-Ribose 1,2-cyclic phosphate 5-phosphate => D-Ribose 1,5-bisphosphate. alpha-D-Ribose 1,2-cyclic phosphate 5-phosphate + H2O <=> D-Ribose 1,5-bisphosphate (R10205, EC 3.1.4.55). Catalysed by phosphoribosyl 1,2-cyclic phosphate phosphodiesterase: phnP (F0T03_02905).

Name of this pathway: Phosphonate and phosphinate metabolism - Yersinia canariae
KEGG pathway yca00440
Class: Metabolism > Metabolism of other amino acids
